Adenylosuccinate lyase (Adsl, UniProt P54822)

Organism: Mus musculus
EC: 4.3.2.2
Copies in the complex: 4

Reactions catalysed
Adenylsuccinic acid <=> Fumaric acid + Adenosine monophosphate
SAICAR <=> Fumaric acid + AICAR

Function
Catalyzes two non-sequential steps in de novo AMP synthesis: converts (S)-2-(5-amino-1-(5-phospho-D-ribosyl)imidazole-4-carboxamido)succinate (SAICAR) to fumarate plus 5-amino-1-(5-phospho-D-ribosyl)imidazole-4-carboxamide, and thereby also contributes to de novo IMP synthesis, and converts succinyladenosine monophosphate (SAMP) to AMP and fumarate.